Tetrahydrofolate biosynthesis in Schumannella luteola

Class: Cofactor biosynthesis. Proteins placed by automatic annotation (unreviewed entries).

Sub-pathway: 2-amino-4-hydroxy-6-hydroxymethyl-7,8-dihydropteridine diphosphate from 7,8-dihydroneopterin triphosphate
Step 3 of 4: dihydroneopterin aldolase (EC 4.1.2.25). Genes: BJ979_000085 (A0A852YI58)
  7,8-dihydroneopterin = 6-hydroxymethyl-7,8-dihydropterin + glycolaldehyde [RHEA:10540]
Step 4 of 4: 2-amino-4-hydroxy-6-hydroxymethyldihydropteridine diphosphokinase (EC 2.7.6.3). Genes: BJ979_000084 (A0A852YEB5)
  6-hydroxymethyl-7,8-dihydropterin + ATP = (7,8-dihydropterin-6-yl)methyl diphosphate + AMP + H(+) [RHEA:11412]

Sub-pathway: 7,8-dihydrofolate from 2-amino-4-hydroxy-6-hydroxymethyl-7,8-dihydropteridine diphosphate and 4-aminobenzoate
Step 1 of 2: dihydropteroate synthase (EC 2.5.1.15). Genes: BJ979_000086 (A0A852Y7V1)
  (7,8-dihydropterin-6-yl)methyl diphosphate + 4-aminobenzoate = 7,8-dihydropteroate + diphosphate [RHEA:19949]

Not placed at a step:
Other members. Genes: BJ979_000022 (A0A852Y3B9)
